Organism: Candidatus Glomeribacter gigasporarum BEG34. Proteins placed by automatic annotation (unreviewed entries).

Sub-pathway: AMP from ADP
Step 1 of 1: adenylate kinase (EC 2.7.4.3). Genes: adk (CAGGBEG34_20012, G2JAF9)
  AMP + ATP = 2 ADP [RHEA:12973]

Pathway: AMP biosynthesis via salvage pathway (purine metabolism) in Candidatus Glomeribacter gigasporarum BEG34.
